Folate Metabolism in Roseivivax jejudonensis CECT 8625
Subsystem of EMBL GEMs Roseivivax jejudonensis CECT 8625, a genome-scale metabolic model of Roseivivax jejudonensis CECT 8625. It holds 11 reactions and 8 genes.
The model file names no subsystems; reactions are grouped by the subsystem or pathway that their identifiers have in BiGG, VMH, KEGG or MetaCyc, so a group may be only a fragment of its pathway.

1. Glycolaldehyde dehydrogenase, EC 1.2.1.21
   Glycolaldehyde + H2O + NAD+ => Glycolate + 2 H+ + NADH  (cytosol)
   Genes: WP_085791375.1

2. 2-amino-4-hydroxy-6-hydroxymethyldihydropteridine diphosphokinase
   ATP + 2 Amino 4 hydroxy 6 hydroxymethyl 7 8 dihydropteridine => AMP + H+ + 2 Amino 4 hydroxy 6 hydroxymethyl 7 8 dihydropteridine diphosphate  (cytosol)
   Genes: WP_085790537.1

3. Dihydropteroate synthase, EC 2.5.1.15
   4-Aminobenzoate + 2 Amino 4 hydroxy 6 hydroxymethyl 7 8 dihydropteridine diphosphate => Dihydropteroate + Diphosphate  (cytosol)
   Genes: WP_085790537.1 or WP_085791354.1

4. Methylenetetrahydrofolate dehydrogenase (NADP), EC 1.5.1.5
   5,10-Methylenetetrahydrofolate + NADP+ <=> 5,10-Methenyltetrahydrofolate + NADPH  (cytosol)
   Genes: WP_085792774.1

5. Methenyltetrahydrofolate cyclohydrolase, EC 3.5.4.9
   H2O + 5,10-Methenyltetrahydrofolate <=> 10-Formyltetrahydrofolate + H+  (cytosol)
   Genes: WP_085792774.1 or WP_085792776.1

6. Tetrahydrofolate aminomethyltransferase, EC 2.1.2.10
   H2O + 5,10-Methenyltetrahydrofolate => 5-Formyltetrahydrofolate + H+  (cytosol)
   Genes: WP_085792078.1

7. 5 formethyltetrahydrofolate cyclo ligase, EC 6.3.3.2
   5-Formyltetrahydrofolate + ATP => ADP + 5,10-Methenyltetrahydrofolate + Phosphate  (cytosol)
   Genes: WP_085792004.1

8. 5-Formyltetrahydrofolate, EC 2.1.2.5
   5-Formyltetrahydrofolate + L-Glutamate + H+ => 5,6,7,8-Tetrahydrofolate + N-Formyl-L-glutamate  (cytosol)

9. Formate-tetrahydrofolate ligase, EC 6.3.4.3
   ATP + Formate + 5,6,7,8-Tetrahydrofolate => 10-Formyltetrahydrofolate + ADP + Phosphate  (cytosol)
   Genes: WP_085792776.1

10. 5,10-methylenetetrahydrofolate reductase (NADH), EC 1.5.1.20
   2 H+ + 5,10-Methylenetetrahydrofolate + NADH => 5-Methyltetrahydrofolate + NAD+  (cytosol)
   Genes: WP_085792225.1

11. 5,10-methylenetetrahydrofolate reductase (NADH), EC 1.5.1.20
   H+ + 5,10-Methylenetetrahydrofolate + NADH => 5-Methyltetrahydrofolate + NAD+  (cytosol)
   Genes: WP_085792225.1

Genes: WP_085790537.1, WP_085791354.1, WP_085792004.1, WP_085792776.1, WP_085791375.1, WP_085792774.1, WP_085792225.1, WP_085792078.1